# Nucleotide excision repair - Natrinema pallidum
KEGG pathway npl03420
Organism: Natrinema pallidum (Prokaryotes > Archaea > Methanobacteriota > Natrinema)
Genes are placed on KEGG's reference pathway by orthology. The organism may not use every step.
Class: Genetic Information Processing > Replication and repair

Genes:
  uvrA (FGF80_07480): excinuclease ABC subunit UvrA [K03701]
  uvrB (FGF80_01130): excinuclease ABC subunit UvrB [K03702]
  FGF80_01180: excinuclease ABC subunit C [K03703]
  FGF80_08955: ATP-dependent helicase [K03657; EC 5.6.2.4]
  ligA (FGF80_01215): NAD-dependent DNA ligase LigA [K01972; EC 6.5.1.2]
  FGF80_04440: DEAD/DEAH box helicase [K10843; EC 5.6.2.4]
  FGF80_16465: ATP-dependent DNA helicase [K10844; EC 5.6.2.3]
  FGF80_17415: ATP-dependent DNA helicase [K10844; EC 5.6.2.3]
  FGF80_15605: single-stranded DNA binding protein [K07466]
  FGF80_00695: DNA polymerase sliding clamp [K04802]
  FGF80_01740: ATP-dependent DNA ligase [K10747; EC 6.5.1.1, 6.5.1.6, 6.5.1.7]
